# Protein biosynthesis > aminoacyl-tRNA synthetase activities > isoleucine-tRNA ligase

Organism: Arabidopsis thaliana
Source: MapMan bin assignment (Mercator4 X4, Ensembl Plants 39)

Genes assigned to this bin (1):
- OVA2 (tRNA synthetase class I (I, L, M and V) family protein)

Identifier: 17.2.11
Parent bin: Protein biosynthesis > aminoacyl-tRNA synthetase activities
